Photosynthesis > photophosphorylation > photosystem I
Glycine max, MapMan bin assignment (MapMan store resource 533)

Identifier: 1.1.4
Parent bin: Photosynthesis > photophosphorylation
Child terms with annotated genes: Photosynthesis > photophosphorylation > photosystem I > LHC-I complex (12); Photosynthesis > photophosphorylation > photosystem I > PS-I complex (36); Photosynthesis > photophosphorylation > photosystem I > assembly and maintenance (14)

Photosynthesis > photophosphorylation > photosystem I > LHC-I complex (12):
LOC100305992, LOC100784089, LOC100784090, LOC100794944, LOC100798548, LOC100800350, LOC100800374, LOC100802138, LOC100802922, LOC100804934, LOC100808379, LOC100812066

Photosynthesis > photophosphorylation > photosystem I > PS-I complex (36):
glyma.09g124300, glyma.10g208900, glyma.12g232400, glyma.15g003800, glyma.15g126100, glyma.15g238800, glyma.17g173700, glyma.18g148600, glyma.18g155300, LOC100305746, LOC100305786, LOC100306036, LOC100499718, LOC100499729, LOC100499814, LOC100499832, LOC100500098, LOC100500317, LOC100500540, LOC100526993, LOC100527056, LOC100527240, LOC100776789, LOC100785563, LOC100800992,
LOC100806824, LOC100807732, LOC100809697, LOC100811078, LOC100811201, psaA, psaB, psaC, PSAD, psaI, psaJ

Photosynthesis > photophosphorylation > photosystem I > assembly and maintenance (14):
- glyma.19g227400
- LOC100305959 (uncharacterized LOC100305959)
- LOC100779639 (ycf3-interacting protein 1, chloroplastic)
- LOC100781396 (fe-S cluster assembly factor HCF101, chloroplastic)
- LOC100785939 (tetratricopeptide repeat domain-containing protein PYG7, chloroplastic)
- LOC100787510 (fe-S cluster assembly factor HCF101, chloroplastic)
- LOC100792664 (psbP domain-containing protein 1, chloroplastic)
- LOC100795176 (photosystem I assembly factor PSA3, chloroplastic)
- LOC100798132 (photosystem I assembly factor PSA3, chloroplastic)
- LOC100800455 (tetratricopeptide repeat protein Pyg7-like protein)
- LOC100806490 (protein PHOTOSYSTEM I ASSEMBLY 2, chloroplastic)
- LOC100816881 (uncharacterized LOC100816881)
- p49179
- ycf3 (photosystem I assembly protein Ycf3)
